# phosphatidylinositol 3-kinase-Akt signaling pathway

Organism: Rattus rattus
Source: Rat Genome Database Pathway Ontology annotations
Evidence codes: ISO sequence orthology

The phosphatidylinositol 3-kinase-Akt signaling pathway, involving PI3K class I enzymes, particularly class IA, controls various processes such as cell growth, proliferation and survival. Class IA enzymes couple to receptor tyrosine kinases or their adaptors; class IB couple to G-protein-coupled receptors mainly via Galphai. Members of the Akt family of protein kinases are activated downstream of class I PI3Ks and collectively (Akt1, 2, and 3) phosphorylate more than 70 cytoplasmic and nuclear substrates. Deregulation of the pathway has been linked to various forms of cancer.

Genes annotated directly (27):
- Akt2 (AKT serine/threonine kinase 2): ISO from PID; ISO PMID:17641274
- Pten (phosphatase and tensin homolog): ISO PMID:17641274
- Ppp2cb (protein phosphatase 2 catalytic subunit beta): ISO PMID:23454242
- Pik3cg (phosphatidylinositol-4,5-bisphosphate 3-kinase catalytic subunit gamma): ISO PMID:21665152; ISO PMID:29323718; ISO PMID:29666415
- Pik3r3 (phosphoinositide-3-kinase regulatory subunit 3): ISO PMID:17641274
- Hif1a (hypoxia inducible factor 1 subunit alpha): ISO PMID:17272396
- Pgr (progesterone receptor): ISO PMID:17272396
- Pik3cb (phosphatidylinositol-4,5-bisphosphate 3-kinase catalytic subunit beta): ISO PMID:17641274
- Ckb (creatine kinase B): ISO PMID:17272396
- Insr (insulin receptor): ISO PMID:25352008
- Akt3 (AKT serine/threonine kinase 3): ISO from PID; ISO PMID:17641274
- Ppp2r1b (protein phosphatase 2 scaffold subunit Abeta): ISO PMID:23454242
- Pik3r2 (phosphoinositide-3-kinase regulatory subunit 2): ISO PMID:17641274
- Ppp2r2a (protein phosphatase 2 regulatory subunit Balpha): ISO PMID:23454242
- Phlpp2 (PH domain and leucine rich repeat protein phosphatase 2): ISO PMID:24794538
- Vegfa (vascular endothelial growth factor A): ISO PMID:17272396
- Ppp2r1a (protein phosphatase 2 scaffold subunit Aalpha): ISO PMID:23454242
- Inppl1 (inositol polyphosphate phosphatase like 1): ISO PMID:17371235
- Ppp2ca (protein phosphatase 2 catalytic subunit alpha): ISO PMID:23454242
- Inpp5d (inositol polyphosphate-5-phosphatase D): ISO PMID:17371235
- Akt1 (AKT serine/threonine kinase 1): ISO from PID; ISO PMID:12084817; ISO PMID:12089343; 1 more
- Pik3cd (phosphatidylinositol-4,5-bisphosphate 3-kinase catalytic subunit delta): ISO PMID:17641274; ISO PMID:26311905
- Pik3r1 (phosphoinositide-3-kinase regulatory subunit 1): ISO PMID:17641274
- Sp1 (Sp1 transcription factor): ISO PMID:17272396
- Pik3ca (phosphatidylinositol-4,5-bisphosphate 3-kinase catalytic subunit alpha): ISO PMID:17641274
- Pdpk1 (3-phosphoinositide dependent protein kinase 1): ISO from PID; ISO PMID:17641274
- Esr1 (estrogen receptor 1): ISO PMID:17272396

Genes annotated directly: ISO from PID (30):
- Bad (BCL2 associated agonist of cell death)
- Casp9 (caspase 9)
- Cdkn1a (cyclin dependent kinase inhibitor 1A)
- Cdkn1b (cyclin dependent kinase inhibitor 1B)
- Chuk (component of inhibitor of nuclear factor kappa B kinase complex)
- Foxo1 (forkhead box O1)
- Foxo3 (forkhead box O3)
- Foxo4 (forkhead box O4)
- Gsk3a (glycogen synthase kinase 3 alpha)
- Gsk3b (glycogen synthase kinase 3 beta)
- Hsp90aa1 (heat shock protein 90 alpha family class A member 1)
- Kpna1 (karyopherin subunit alpha 1)
- Map3k5 (mitogen-activated protein kinase kinase kinase 5)
- Mapkap1 (MAPK associated protein 1)
- Mlst8 (MTOR associated protein MLST8)
- Mtor (mechanistic target of rapamycin kinase)
- Prkaca (protein kinase cAMP-activated catalytic subunit alpha)
- Prkdc (protein kinase, DNA-activated, catalytic subunit)
- Raf1 (Raf-1 proto-oncogene, serine/threonine kinase)
- Rictor (RPTOR independent companion of MTOR complex 2)
- Sfn (stratifin)
- Slc2a4 (solute carrier family 2 member 4)
- Src (SRC proto-oncogene, non-receptor tyrosine kinase)
- Tbc1d4 (TBC1 domain family member 4)
- Ywhab (tyrosine 3-monooxygenase/tryptophan 5-monooxygenase activation protein beta)
- Ywhae (tyrosine 3-monooxygenase/tryptophan 5-monooxygenase activation protein epsilon)
- Ywhag (tyrosine 3-monooxygenase/tryptophan 5-monooxygenase activation protein gamma)
- Ywhah (tyrosine 3-monooxygenase/tryptophan 5-monooxygenase activation protein eta)
- Ywhaq (tyrosine 3-monooxygenase/tryptophan 5-monooxygenase activation protein theta)
- Ywhaz (tyrosine 3-monooxygenase/tryptophan 5-monooxygenase activation protein zeta)

Identifier: PW:0000232
Parent terms: is a phosphatidylinositol 3-kinase class I signaling pathway; is a serine/threonine-specific kinase mediated signaling pathway
Child terms with annotated genes: altered phosphatidylinositol 3-kinase-Akt signaling pathway (5)
